# Pyruvate metabolism - Nocardioides anomalus
KEGG pathway nano00620
Organism: Nocardioides anomalus (Prokaryotes > Bacteria > Actinomycetota > Nocardioides)
Derived from the reference map by orthology, which does not show that the pathway is active here.
Only part of this genome's gene assignments is listed here.
Class: Metabolism > Carbohydrate metabolism

[Reactions]
  Pyruvate <=> Acetyl-CoA. 2 Reduced ferredoxin + Acetyl-CoA + CO2 + 2 H+ <=> 2 Oxidized ferredoxin + Pyruvate + CoA (R01196, EC 1.2.7.11). Catalysed by 2-oxoglutarate/2-oxoacid ferredoxin oxidoreductase subunit alpha: G5V58_19315, G5V58_22015, G5V58_25405; 2-oxoglutarate/2-oxoacid ferredoxin oxidoreductase subunit beta: G5V58_19320, G5V58_22010, G5V58_25400.
  Pyruvate + Thiamin diphosphate => 2-(alpha-Hydroxyethyl)thiamine diphosphate. Pyruvate + Thiamin diphosphate <=> 2-(alpha-Hydroxyethyl)thiamine diphosphate + CO2 (R00014, EC 1.2.4.1). Catalysed by pyruvate dehydrogenase E1 component: aceE (G5V58_08335).
  2-(alpha-Hydroxyethyl)thiamine diphosphate + Enzyme N6-(lipoyl)lysine <=> [Dihydrolipoyllysine-residue acetyltransferase] S-acetyldihydrolipoyllysine + Thiamin diphosphate (R03270, EC 1.2.4.1). Catalysed by pyruvate dehydrogenase E1 component: aceE.
  Enzyme N6-(dihydrolipoyl)lysine <=> Enzyme N6-(lipoyl)lysine. Enzyme N6-(dihydrolipoyl)lysine + NAD+ <=> Enzyme N6-(lipoyl)lysine + NADH + H+ (R07618, EC 1.8.1.4). Catalysed by dihydrolipoyl dehydrogenase: lpdA (G5V58_13290), lpdA (G5V58_16115).
  Oxaloacetate <=> (S)-Malate. (S)-Malate + NAD+ <=> Oxaloacetate + NADH + H+ (R00342, EC 1.1.1.37). Catalysed by malate dehydrogenase: G5V58_16440.
  Pyruvate <=> Phosphoenolpyruvate. ATP + Pyruvate + H2O <=> AMP + Phosphoenolpyruvate + Orthophosphate (R00199, EC 2.7.9.2). Catalysed by pyruvate, water dikinase: ppsA (G5V58_13775).
  Phosphoenolpyruvate => Pyruvate. ATP + Pyruvate <=> ADP + Phosphoenolpyruvate (R00200, EC 2.7.1.40). Catalysed by pyruvate kinase: pyk (G5V58_07405).
  Acetate <=> Acetyl-CoA. ATP + Acetate + CoA <=> ADP + Acetyl-CoA + Orthophosphate (R00229, EC 6.2.1.13). Catalysed by acetate---CoA ligase (ADP-forming): G5V58_03220.
  Acetate <=> Acetyl adenylate. ATP + Acetate <=> Diphosphate + Acetyl adenylate (R00316, EC 6.2.1.1). Catalysed by acetyl-CoA synthetase: acs (G5V58_20945).
  Acetyl adenylate <=> Acetyl-CoA. Acetyl adenylate + CoA <=> AMP + Acetyl-CoA (R00236, EC 6.2.1.1). Catalysed by acetyl-CoA synthetase: acs.
  Acetyl-CoA => Acetoacetyl-CoA. 2 Acetyl-CoA <=> CoA + Acetoacetyl-CoA (R00238, EC 2.3.1.16, 2.3.1.9). Catalysed by acetyl-CoA C-acetyltransferase: G5V58_04555, G5V58_09175, G5V58_09840, G5V58_09910, G5V58_09980, G5V58_14335, G5V58_19080, G5V58_22090.
  Acetyl-CoA => (S)-Malate. (S)-Malate + CoA <=> Acetyl-CoA + H2O + Glyoxylate (R00472, EC 2.3.3.9). Catalysed by malate synthase: G5V58_00060.
  (S)-Malate <=> Pyruvate. (S)-Malate + NAD+ <=> Pyruvate + CO2 + NADH + H+ (R00214, EC 1.1.1.38). Catalysed by malate dehydrogenase (oxaloacetate-decarboxylating): G5V58_14800, G5V58_23105.
  Pyruvate => Oxaloacetate. ATP + Pyruvate + HCO3- <=> ADP + Orthophosphate + Oxaloacetate (R00344, EC 6.4.1.1). Catalysed by pyruvate carboxylase: G5V58_16080.
  Acetyl-CoA => Malonyl-CoA. ATP + Acetyl-CoA + HCO3- <=> ADP + Orthophosphate + Malonyl-CoA (R00742, EC 6.4.1.2). Catalysed by acetyl-CoA/propionyl-CoA/long-chain acyl-CoA carboxylase, biotin carboxylase, biotin carboxyl carrier protein: G5V58_16035, G5V58_23430; acetyl-CoA/propionyl-CoA carboxylase carboxyl transferase subunit: G5V58_08295.
  Acetyl-CoA => alpha-Isopropylmalate. alpha-Isopropylmalate + CoA <=> Acetyl-CoA + 3-Methyl-2-oxobutanoic acid + H2O (R01213, EC 2.3.3.13). Catalysed by 2-isopropylmalate synthase: G5V58_05430, leuA (G5V58_08105).
  Phosphoenolpyruvate => Pyruvate. Nucleoside triphosphate + Pyruvate <=> NDP + Phosphoenolpyruvate (R02320, EC 2.7.1.40). Catalysed by pyruvate kinase: pyk.
  Oxaloacetate <=> Phosphoenolpyruvate. GTP + Oxaloacetate <=> GDP + Phosphoenolpyruvate + CO2 (R00431, EC 4.1.1.32). Catalysed by phosphoenolpyruvate carboxykinase (GTP): G5V58_21680.
  Oxaloacetate <=> Phosphoenolpyruvate. ITP + Oxaloacetate <=> IDP + Phosphoenolpyruvate + CO2 (R00726, EC 4.1.1.32). Catalysed by phosphoenolpyruvate carboxykinase (GTP): G5V58_21680.
  (S)-Malate <=> Fumarate. (S)-Malate <=> Fumarate + H2O (R01082, EC 4.2.1.2). Catalysed by fumarate hydratase, class II: G5V58_17380.
  (S)-Lactate => Pyruvate. (S)-Lactate + 2 Ferricytochrome c <=> Pyruvate + 2 Ferrocytochrome c + 2 H+ (R00196, EC 1.1.2.3). Catalysed by L-lactate dehydrogenase (cytochrome): G5V58_03655.
  (S)-Lactate => Acetate. (S)-Lactate + Oxygen <=> Acetate + CO2 + H2O (R00319, EC 1.13.12.4). Catalysed by lactate 2-monooxygenase: G5V58_20965.
  Acetaldehyde <=> Acetyl-CoA. Acetaldehyde + CoA + NAD+ <=> Acetyl-CoA + NADH + H+ (R00228, EC 1.2.1.10). Catalysed by acetaldehyde dehydrogenase: G5V58_09740.
  Acetaldehyde <=> Acetate. Acetaldehyde + NAD+ + H2O <=> Acetate + NADH + H+ (R00710, EC 1.2.1.3). Catalysed by aldehyde dehydrogenase (NAD+): G5V58_02705, G5V58_09245, G5V58_16190.
  (R)-S-Lactoylglutathione => (R)-Lactate. (R)-S-Lactoylglutathione + H2O <=> Glutathione + (R)-Lactate (R01736, EC 3.1.2.6). Catalysed by hydroxyacylglutathione hydrolase: G5V58_12735.
